Gut microbiome atlas model msp_1288, a genome-scale metabolic model of unclassified Clostridiales 2 (metagenomic species pangenome msp_1288): subsystems with one or two reactions
The model file names no subsystems; reactions are grouped by the subsystem or pathway that their identifiers have in BiGG, VMH, KEGG or MetaCyc, so a group may be only a fragment of its pathway.

(aminomethyl)phosphonate degradation
- H2O + PPi → 2 Phosphate + 2 H+ in the cytosol. Pyrophosphate phosphohydrolase (EC 3.6.1.1), no gene assigned.

pyruvate fermentation to acetate and lactate I
- NAD + CoA + Pyruvate → NADH + CO2 + Acetyl-CoA in the cytosol. pyruvate:NAD+ 2-oxidoreductase (CoA-acetylating) (EC 1.2.4.1, 1.8.1.4, 2.3.1.12, 1.2.1.51), no gene assigned.

superoxide radicals degradation
- 2 O2- → O2 + H2O2 in the cytosol. Superoxide:superoxide oxidoreductase (EC 1.15.1.1), no gene assigned.

glucose and glucose-1-phosphate degradation
- H2O + Glucose-1-phosphate → Phosphate + D-Glucose + H+ in the cytosol. D-Glucose-1-phosphate phosphohydrolase (EC 3.1.3.10), no gene assigned.

D-Alanine metabolism
- L-Alanine ⇌ D-Alanine in the cytosol. L-Alanine racemase (EC 5.1.1.1), no gene assigned.
- ATP + 2 D-Alanine → ADP + Phosphate + H+ + Ala-Ala in the cytosol. D-AlanineD-Alanine ligase (ADP-forming) (EC 6.3.2.4), no gene assigned.

guaiacol biosynthesis
- S-Adenosyl-L-methionine + Catechol → S-Adenosyl-homocysteine + H+ + Guaiacol in the cytosol. S-Adenosyl-L-methionine:catechol O-methyltransferase (EC 2.1.1.6), no gene assigned.

beta-Alanine metabolism
- H2O + NAD + 3-Aminopropanal → NADH + 2 H+ + beta-Alanine in the cytosol. beta-Aminopropion aldehyde:NAD+ oxidoreductase (EC 1.2.1.3), no gene assigned.
- 2-Oxoglutarate + beta-Alanine ⇌ L-Glutamate + 3-Oxopropanoate in the cytosol. 3-Aminopropanoate:2-oxoglutarate aminotransferase (EC 2.6.1.19, 2.6.1.55), no gene assigned.

beta-alanine biosynthesis II
- ATP + CoA + H+ + Propionate → PPi + AMP + Propionyl-CoA in the cytosol. Propanoate:CoA ligase (AMP-forming) (EC 6.2.1.17, 6.2.1.1), no gene assigned.

Carbon fixation in photosynthetic organisms
- D-fructose-6-phosphate + Glyceraldehyde3-phosphate ⇌ D-Xylulose5-phosphate + D-Erythrose4-phosphate in the cytosol. D-Fructose 6-phosphate:D-glyceraldehyde-3-phosphate glycolaldehyde (EC 2.2.1.1), no gene assigned.
- Sedoheptulose 1,7-bisphosphate ⇌ Glycerone-phosphate + D-Erythrose4-phosphate in the cytosol. Sedoheptulose 1,7-bisphosphate D-glyceraldehyde-3-phosphate-lyase (EC 4.1.2.13), no gene assigned.

Biotin metabolism
- PPi + Biotinyl-5-AMP → ATP + H+ + BIOT in the cytosol. Biotin:CoA ligase (AMP-forming) (EC 6.2.1.11, 6.3.4.9, 6.3.4.10, 6.3.4.11, 6.3.4.15), no gene assigned.
- Biotinyl-5-AMP + Apo-[carboxylase] → AMP + Holo-[carboxylase] in the cytosol. Biotinyl-5'-AMP:apo-[carboxylase] ligase (AMP-forming) (EC 6.3.4.9, 6.3.4.10, 6.3.4.11, 6.3.4.15), no gene assigned.

Inositol phosphate metabolism
- H2O + Inositol 1-phosphate → Phosphate + H+ + L-Inositol in the cytosol. myo-Inositol 1-phosphate phosphahydrolase (EC 3.1.3.25), no gene assigned.
- H2O + Inositol 4-phosphate → Phosphate + H+ + L-Inositol in the cytosol. myo-Inositol 4-phosphate phosphahydrolase (EC 3.1.3.25), no gene assigned.

Toluene degradation
- H2O + NAD + p-Hydroxybenzaldehyde → NADH + 2 H+ + 4-Hydroxybenzoate in the cytosol. 4-hydroxybenzaldehyde:NAD+ oxidoreductase (EC 1.2.1.28, 1.2.1.64, 1.2.1.67), no gene assigned.

Synthesis and degradation of ketone bodies
- HMG-CoA ⇌ Acetyl-CoA + Acetoacetate in the cytosol. (S)-3-Hydroxy-3-methylglutaryl-CoA acetoacetate-lyase (EC 4.1.3.4), no gene assigned.

L-idonate degradation
- NADH + H+ + 5-Dehydrogluconate → NAD + GLCN in the cytosol. D-Gluconate:NAD+ 5-oxidoreductase (EC 1.1.1.69), no gene assigned.
- NADPH + H+ + 5-Dehydrogluconate → NADP + GLCN in the cytosol. D-Gluconate:NADP+ 5-oxidoreductase (EC 1.1.1.69), no gene assigned.

sedoheptulose bisphosphate bypass
- ATP + Sedoheptulose7-phosphate → ADP + Sedoheptulose 1,7-bisphosphate in the cytosol. ATP:Sedoheptulose 7-phosphate 1-phosphotransferase (EC 2.7.1.11), no gene assigned.

L-lysine biosynthesis I
- Pyruvate + L-Aspartate4-semialdehyde → 2 H2O + H+ + Dihydrodipicolinate in the cytosol. L-Aspartate-4-semialdehyde hydro-lyase (adding pyruvate and (EC 4.2.1.52), no gene assigned.

Ascorbate and aldarate metabolism
- 2 H2O + NAD + Glucurone → NADH + 3 H+ + D-Glucarate in the cytosol. D-Glucuronolactone:NAD+ oxidoreductase (EC 1.2.1.3), no gene assigned.
- H2O + L-Galactose 1-phosphate → Phosphate + H+ + L-Galactose in the cytosol. rxn07489 (EC 3.1.3.-), no gene assigned.

Lysine degradation
- H2O + NAD + 4-Trimethylammoniobutanal → NADH + 2 H+ + gamma-butyrobetaine in the cytosol. 4-Trimethylammoniobutanal:NAD+ 1-oxidoreductase (EC 1.2.1.3, 1.2.1.47), no gene assigned.
- Glycine + 4-Trimethylammoniobutanal ⇌ 3-Hydroxy-N6,N6,N6-trimethyl-L-lysine in the cytosol. 5,10-Methylenetetrahydrofolate:glycine hydroxymethyltransferase (EC 2.1.2.1, 4.1.2.-), no gene assigned.

Valine, leucine and isoleucine degradation
- H2O + NAD + 3-Oxo-2-methylpropanoate → NADH + 2 H+ + Methylmalonate in the cytosol. (S)-Methylmalonate semialdehyde:NAD+ oxidoreductase (EC 1.2.1.3), no gene assigned.

D-Arginine and D-ornithine metabolism
- H2O + NADP + 2,4-Diaminopentanoate ⇌ NADPH + NH3 + H+ + 2-Amino-4-oxopentanoate in the cytosol. D-threo-2,4-diaminopentanoate:NADP+ oxidoreductase(phosphorylating) (EC 1.2.1.12, 1.4.1.12), no gene assigned.

Steroid hormone biosynthesis
- S-Adenosyl-L-methionine + 2-Hydroxyestrone → S-Adenosyl-homocysteine + H+ + 2-Methoxyestrone in the cytosol. rxn03258 (EC 2.1.1.6), no gene assigned.
- S-Adenosyl-L-methionine + 2-OH-Estradiol → S-Adenosyl-homocysteine + H+ + 2-Methoxyestradiol-17beta in the cytosol. rxn03260 (EC 2.1.1.-), no gene assigned.

lactose degradation II
- H2O + 3-Ketolactose → beta-D-Glucose + 3-Keto-beta-D-galactose in the cytosol. 3-Ketolactose galactohydrolase (EC 3.2.1.23), no gene assigned.

Phenylpropanoid biosynthesis
- H2O + beta-D-Glucosyl-2-coumarinate → D-Glucose + 2-Coumarinate in the cytosol. beta-D-Glucosyl-2-coumarinate glucohydrolase (EC 3.2.1.21), no gene assigned.
- S-Adenosyl-L-methionine + 5-Hydroxyferuloyl-CoA ⇌ S-Adenosyl-homocysteine + H+ + Sinapoyl-CoA in the cytosol. S-adenosyl-L-methionine:caffeoyl-CoA 3-O-methyltransferase (EC 2.1.1.104), no gene assigned.

Styrene degradation
- H2O + Acrylamide → NH3 + Acrylate in the cytosol. AMID5 (EC 3.5.1.4), no gene assigned.
- NH3 + PACT → 2 H2O + H+ + Benzyl cyanide in the cytosol. phenylacetonitrile aminohydrolase (EC 3.5.5.1), no gene assigned.

poly(ribitol phosphate) wall teichoic acid biosynthesis I (B. subtilis)
- UDP-N-acetyl-D-mannosamine + Undecaprenyl diphospho N-acetyl-glucosamine ⇌ UDP + N-Acetyl-beta-D-mannosaminyl-1,4-N-acetyl-D- glucosaminyldiphosphoundecaprenol in the cytosol. UDP-N-acetyl-D-mannosamine:N-acetyl-beta-D- (EC 2.4.1.187), no gene assigned.

Aminobenzoate degradation
- H2O + Benzamide → NH3 + Benzoate in the cytosol. Acylamide aminohydrolase (EC 3.5.1.4), no gene assigned.
- 2 H2O + Cyanobenzene ⇌ NH3 + Benzoate in the cytosol. Nitrile aminohydrolase (EC 3.5.5.1), no gene assigned.

Limonene and pinene degradation
- H2O + NAD + Perillaldehyde → NADH + 2 H+ + Perillic acid in the cytosol. Aldehyde:NAD+ oxidoreductase (EC 1.2.1.3), no gene assigned.

Biosynthesis of ansamycins
- ribose-5-phosphate + Aminofructose 6-phosphate → Sedoheptulose7-phosphate + Iminoerythrose 4-phosphate in the cytosol. sedoheptulose-7-phosphate:D-glyceraldehyde-3-phosphate (EC 2.2.1.1), no gene assigned.

Naphthalene degradation
- NADH + H+ + 1-Naphthaldehyde → NAD + 1-Naphthalenemethanol in the cytosol. alcohol:NAD+ oxidoreductase (EC 1.1.1.1), no gene assigned.
- NADH + H+ + 2-Naphthaldehyde → NAD + (2-Naphthyl)methanol in the cytosol. alcohol:NAD+ oxidoreductase (EC 1.1.1.1), no gene assigned.

glycine betaine biosynthesis IV (from glycine)
- S-Adenosyl-L-methionine + Sarcosine → S-Adenosyl-homocysteine + H+ + Dimethylglycine in the cytosol. S-adenosyl-L-methionine:sarcosine N-methyltransferase (EC 2.1.1.156, 2.1.1.157), no gene assigned.

long-chain fatty acid activation
- ATP + CoA + H+ + Myristic acid → PPi + AMP + Myristoyl-CoA in the cytosol. fatty-acid--CoA ligase (tetradecanoate) (EC 6.2.1.3), no gene assigned.

Fatty Acid Degradation
- NADH + H+ + RCHO → NAD + 1-Alcohol in the cytosol. primary_alcohol:NAD+ oxidoreductase (EC 1.1.1.1, 1.1.1.71), no gene assigned.
- NAD + Reduced rubredoxin ⇌ NADH + H+ + Oxidized rubredoxin in the cytosol. Rubredoxin:NAD+ oxidoreductase (EC 1.18.1.1, 1.18.1.4), no gene assigned.

N-Glycan biosynthesis
- GDP-mannose + Dolichyl phosphate ⇌ GDP + Dolichyl phosphate D-mannose in the cytosol. GDPmannose:dolichyl-phosphate O-beta-D-mannosyltransferase (EC 2.4.1.83), no gene assigned.

Ether lipid metabolism
- Acyl-CoA + 1-Alkyl-sn-glycero-3-phosphate → CoA + 2-Acyl-1-alkyl-sn-glycero-3-phosphate in the cytosol. Acetyl-CoA:1-alkyl-sn-glycero-3-phosphate 2-O-acetyltransferase (EC 2.3.1.51), no gene assigned.

Glycosphingolipid biosynthesis - ganglio series
- H2O + GM2 → N-Acetyl-D-chondrosamine + GM3 in the cytosol. N-Acetyl-D-galactosaminyl-(N-acetylneuraminyl)-D-galactosyl-D- (EC 3.2.1.52), no gene assigned.

arsenate detoxification I (glutaredoxin)
- S-Adenosyl-L-methionine + Methylarsonite ⇌ S-Adenosyl-homocysteine + 2 H+ + Cacodylate in the cytosol. S-adenosyl-L-methionine:methylarsonite As-methyltransferase (EC 2.1.1.137), no gene assigned.

Penicillin and cephalosporin biosynthesis
- H2O + Penam → H+ + Penicilloic acid in the cytosol. Penicillin hydrolase (EC 3.5.2.6), no gene assigned.

UREA CYCLE
- 2 ATP + NH3 + H2CO3 → 2 ADP + Phosphate + H+ + Carbamoylphosphate in the cytosol. rxn07456 (EC 6.3.5.5), no gene assigned.

vancomycin resistance I
- H2O + Ala-Ala ⇌ 2 D-Alanine in the cytosol. D-Ala-D-Ala dipeptidase (EC 3.4.13.22, 3.4.17.14), no gene assigned.

Biosynthesis of unsaturated fatty acids
- NADPH + H+ + 3-Oxostearoyl-CoA → NADP + 3-Hydroxystearoyl-CoA in the cytosol. rxn07573 (EC 1.1.1.-), no gene assigned.

enterobacterial common antigen biosynthesis
- UDP-N-acetylglucosamine + Undecaprenylphosphate ⇌ UMP + Undecaprenyl diphospho N-acetyl-glucosamine in the cytosol. UDP-N-acetylglucosamine:undecaprenylphosphate N-acetylglucosamine -1-phosphate transferase (EC 2.7.8.33), no gene assigned.

superpathway of fatty acid biosynthesis II (plant)
- H2O + Palmitoyl-ACP → H+ + Palmitate + ACP in the cytosol. fatty-acyl-ACP hydrolase (EC 3.1.2.14), no gene assigned.

superpathway of branched chain amino acid biosynthesis
- NADPH + H+ + 2-Aceto-2-hydroxybutanoate → NADP + 2,3-Dihydroxy-3-methylvalerate in the cytosol. ketol-acid reductoisomerase (2-Acetolactate) (EC 1.1.1.86), no gene assigned.

spermine and spermidine degradation I
- Acetyl-CoA + Spermidine → CoA + H+ + N1-Acetylspermidine in the cytosol. Spermidine acetyltransferase (EC 2.3.1.57), no gene assigned.

superpathway of phospholipid biosynthesis I (bacteria)
- Glycerol-3-phosphate + strcoa → CoA + 1-octadecanoyl-sn-glycerol 3-phosphate in the cytosol. stearoyl-glycerol-3-phosphate O-acyltransferase (EC 2.3.1.15), no gene assigned.

sulfide oxidation III (persulfide dioxygenase)
- H2O + O2 + S-Sulfanylglutathione → GSH + Sulfite in the cytosol. S-sulfanylglutathione:oxygen oxidoreductase (EC 1.13.11.18), no gene assigned.

ATP biosynthesis
- ADP [cytosol] + Phosphate [cytosol] + 4 H+ [extracellularC] → H2O [cytosol] + ATP [cytosol] + 3 H+ [cytosol]. ATP synthase (four protons for one ATP) (periplasm) (EC 3.6.3.14, 7.1.2.2), no gene assigned.

L-leucine degradation I
- ADP + Phosphate + Isovaleryl-CoA → ATP + CoA + Isovaleric acid in the cytosol. 4-Methyl-2-oxopentanoate:NAD+ oxidoreductase (EC 1.2.1.25), no gene assigned.